Path2Models BMID000000141635: Porphyrin and chlorophyll metabolism
Organism: Strongylocentrotus purpuratus
20 reactions and 22 genes.
The model assigns no subsystems; reactions are grouped by the KEGG pathway of their KEGG reaction, so a group may be only a fragment of its pathway. Arrows are two-way because the pipeline did not curate directions.

reaction | equation | compartment | EC | gene rule | PMID
succinyl-CoA:glycine C-succinyltransferase (decarboxylating) | H(+) + glycine + succinyl-CoA(5-) ⇌ CoA + CO(2) + 5-aminolevulinate | intracellular | 2.3.1.37 | LOC588142 | -
5-aminolevulinate hydro-lyase (adding 5-aminolevulinate and cyclizing; porphobilinogen-forming) | H(+) + 2 H2O + porphobilinogen(1-) ⇌ 2 5-aminolevulinate | intracellular | 4.2.1.24 | alad | -
Coproporphyrinogen:oxygen oxidoreductase(decarboxylating) | 2 H(+) + dioxygen + coproporphyrinogen III(4-) ⇌ 2 CO(2) + 2 H2O + protoporphyrinogen(2-) | intracellular | 1.3.3.3 | cpox | -
Uroporphyrinogen-III carboxy-lyase | 4 H(+) + uroporphyrinogen III(8-) ⇌ 4 CO(2) + coproporphyrinogen III(4-) | intracellular | 4.1.1.37 | urod | -
Uroporphyrinogen I carboxy-lyase | 4 H(+) + uroporphyrinogen I ⇌ 4 CO(2) + coproporphyrinogen I | intracellular | 4.1.1.37 | urod | -
coproporphyrinogen-III:S-adenosyl-L-methionine oxidoreductase(decarboxylating) | 2 CO(2) + 2 5'-deoxyadenosine + protoporphyrinogen(2-) + 2 L-methionine zwitterion ⇌ 2 S-adenosyl-L-methionine + coproporphyrinogen III(4-) | intracellular | 1.3.99.22 | cpox | -
protoporphyrinogen-IX:oxygen oxidoreductase | 3 hydrogen peroxide + Protoporphyrin ⇌ protoporphyrinogen(2-) + 3 dioxygen | intracellular | 1.3.3.4 | ppox | -
Fe(II):oxygen oxidoreductase | 4 H(+) + 4 Fe(2+) + dioxygen ⇌ 4 Fe(3+) + 2 H2O | intracellular | 1.16.3.1 | LOC591499 | -
protoporphyrinogen IX:menaquinone oxidoreductase | Protoporphyrin + 3 Menaquinol ⇌ protoporphyrinogen(2-) + 3 Menaquinone | intracellular | 1.3.5.3 | ppox | -
UDPglucuronate beta-D-glucuronosyltransferase(acceptor-unspecific) | bilirubin(2-) + 2 UDP-alpha-D-glucuronate(3-) ⇌ bis(beta-glucosyluronate)bilirubin + 2 UDP | intracellular | 2.4.1.17 | LOC578573 or LOC578628 or LOC592078 or LOC592958 or LOC593427 or LOC764059 | -
Bilirubin beta-diglucuronide glucuronosohydrolase | bis(beta-glucosyluronate)bilirubin + 2 H2O + 3 AH2 ⇌ 2 D-glucopyranuronate + 3 an oxidized electron acceptor + D-Urobilinogen | intracellular | 1.-.-.-, 3.2.1.31 | gusb or gusb | -
Cytochrome c apocytochrome-c-lyase | holocytochrome c ⇌ heme b + Apocytochrome c | intracellular | 4.4.1.17 | hccs | -
protoheme IX farnesyltransferase | H2O + heme b + Farnesyl diphosphate ⇌ diphosphate(3-) + ferroheme o | intracellular | 2.5.1.- | cox10 | -
R07412 | ferroheme o ⇌ heme a | intracellular | - | cox15 | -
L-glutamate:tRNA(Glu) ligase (AMP-forming) | ATP + L-glutamate + tRNA(Glu) ⇌ diphosphate(3-) + AMP + L-glutamyl-tRNA(Glu) | intracellular | 6.1.1.17, 6.1.1.24 | LOC581596 or ears2 | -
protoheme ferro-lyase (protoporphyrin-forming) | 2 H(+) + heme b ⇌ Fe(2+) + Protoporphyrin | intracellular | 4.99.1.1 | fech | -
Hydroxymethylbilane hydro-lyase(cyclizing) | H2O + uroporphyrinogen III(8-) ⇌ preuroporphyrinogen(8-) | intracellular | 4.2.1.75 | LOC586365 | -
porphobilinogen:(4-[2-carboxyethyl]-3-[carboxymethyl]pyrrol-2-yl)methyltransferase (hydrolysing) | H2O + 4 porphobilinogen(1-) ⇌ 4 NH4(+) + preuroporphyrinogen(8-) | intracellular | 2.5.1.61, 4.2.1.24, 4.3.1.8 | hmbs | -
ATP:cob(I)yrinic acid-a,c-diamide Cobeta-adenosyltransferase | H(+) + ATP + Cob(I)yrinate a,c diamide ⇌ adenosylcob(III)yrinate a,c-diamide + triphosphate(4-) | intracellular | 2.5.1.17 | mmab | -
ATP:cobinamide Cobeta-adenosyltransferase | H(+) + cob(I)inamide + ATP ⇌ triphosphate(4-) + adenosylcobinamide | intracellular | 2.5.1.17 | mmab | -